IMP biosynthesis via de novo pathway in Brumimicrobium glaciale

Class: Purine metabolism. Proteins placed by automatic annotation (unreviewed entries).

Sub-pathway: IMP from 5-formamido-1-(5-phospho-D-ribosyl)imidazole-4-carboxamide
Step 1 of 1: IMP cyclohydrolase (EC 3.5.4.10); phosphoribosylaminoimidazolecarboxamide formyltransferase (EC 2.1.2.3). Genes: purH (ERX46_00560, A0A4Q4KQQ0)
  IMP + H2O = 5-formamido-1-(5-phospho-D-ribosyl)imidazole-4-carboxamide [RHEA:18445]
  (6R)-10-formyltetrahydrofolate + 5-amino-1-(5-phospho-beta-D-ribosyl)imidazole-4-carboxamide = 5-formamido-1-(5-phospho-D-ribosyl)imidazole-4-carboxamide + (6S)-5,6,7,8-tetrahydrofolate [RHEA:22192]

Sub-pathway: N(1)-(5-phospho-D-ribosyl)glycinamide from 5-phospho-alpha-D-ribose 1-diphosphate
Step 2 of 2: phosphoribosylamine--glycine ligase (EC 6.3.4.13). Genes: purD (ERX46_01110, A0A4Q4KPY6)
  5-phospho-beta-D-ribosylamine + glycine + ATP = N(1)-(5-phospho-beta-D-ribosyl)glycinamide + ADP + phosphate + H(+) [RHEA:17453]

Sub-pathway: N(2)-formyl-N(1)-(5-phospho-D-ribosyl)glycinamide from N(1)-(5-phospho-D-ribosyl)glycinamide (10-formyl THF route)
Step 1 of 1: phosphoribosylglycinamide formyltransferase 1 (EC 2.1.2.2). Genes: ERX46_08850 (A0A4Q4KPX1)
  N(1)-(5-phospho-beta-D-ribosyl)glycinamide + (6R)-10-formyltetrahydrofolate = N(2)-formyl-N(1)-(5-phospho-beta-D-ribosyl)glycinamide + (6S)-5,6,7,8-tetrahydrofolate + H(+) [RHEA:15053]

Sub-pathway: 5-amino-1-(5-phospho-D-ribosyl)imidazole from N(2)-formyl-N(1)-(5-phospho-D-ribosyl)glycinamide
Step 1 of 2: phosphoribosylformylglycinamidine synthase (EC 6.3.5.3). Genes: purL (ERX46_06280, A0A4Q4KPF7)
  N(2)-formyl-N(1)-(5-phospho-beta-D-ribosyl)glycinamide + L-glutamine + ATP + H2O = 2-formamido-N(1)-(5-O-phospho-beta-D-ribosyl)acetamidine + L-glutamate + ADP + phosphate + H(+) [RHEA:17129]
Step 2 of 2: phosphoribosylformylglycinamidine cyclo-ligase (EC 6.3.3.1). Genes: ERX46_11245 (A0A4V1WFK4)
  2-formamido-N(1)-(5-O-phospho-beta-D-ribosyl)acetamidine + ATP = 5-amino-1-(5-phospho-beta-D-ribosyl)imidazole + ADP + phosphate + H(+) [RHEA:23032]

Sub-pathway: 5-amino-1-(5-phospho-D-ribosyl)imidazole-4-carboxylate from 5-amino-1-(5-phospho-D-ribosyl)imidazole (N5-CAIR route)
Step 1 of 2: 5-(carboxyamino)imidazole ribonucleotide synthase (EC 6.3.4.18). Genes: purK (ERX46_14005, A0A4Q4KLA1)
  5-amino-1-(5-phospho-beta-D-ribosyl)imidazole + hydrogencarbonate + ATP = 5-carboxyamino-1-(5-phospho-D-ribosyl)imidazole + ADP + phosphate + 2 H(+) [RHEA:19317]
Step 2 of 2: 5-(carboxyamino)imidazole ribonucleotide mutase (EC 5.4.99.18). Genes: purE (ERX46_12715, A0A4Q4KJ99)
  5-carboxyamino-1-(5-phospho-D-ribosyl)imidazole + H(+) = 5-amino-1-(5-phospho-D-ribosyl)imidazole-4-carboxylate [RHEA:13193]

Sub-pathway: 5-amino-1-(5-phospho-D-ribosyl)imidazole-4-carboxamide from 5-amino-1-(5-phospho-D-ribosyl)imidazole-4-carboxylate
Step 1 of 2: phosphoribosylaminoimidazolesuccinocarboxamide synthase (EC 6.3.2.6). Genes: purC (ERX46_13330, A0A4Q4KK00)
  5-amino-1-(5-phospho-D-ribosyl)imidazole-4-carboxylate + L-aspartate + ATP = (2S)-2-[5-amino-1-(5-phospho-beta-D-ribosyl)imidazole-4-carboxamido]succinate + ADP + phosphate + 2 H(+) [RHEA:22628]
Step 2 of 2: adenylosuccinate lyase (EC 4.3.2.2). Genes: ERX46_14345 (A0A4Q4KI51)
  N(6)-(1,2-dicarboxyethyl)-AMP = fumarate + AMP [RHEA:16853]
  (2S)-2-[5-amino-1-(5-phospho-beta-D-ribosyl)imidazole-4-carboxamido]succinate = 5-amino-1-(5-phospho-beta-D-ribosyl)imidazole-4-carboxamide + fumarate [RHEA:23920]
